A KEGG organism pathway
Organism: Bradyrhizobium elkanii (Prokaryotes > Bacteria > Alphaproteobacteria > Bradyrhizobium)
Projected from a reference pathway through KEGG orthologs, so not all of it need apply to this organism.

Reactions:
* Dolichyl phosphate D-mannose + [Protein]-L-serine <=> Dolichyl phosphate + G13027 (R07620, EC 2.4.1.109). Catalysed by dolichyl-phosphate-mannose-protein mannosyltransferase: BE61_29390.

The pathway described above: Other types of O-glycan biosynthesis - Bradyrhizobium elkanii
KEGG pathway bel00514
Class: Metabolism > Glycan biosynthesis and metabolism
